A KEGG organism pathway
Organism: Carassius gibelio (silver crucian carp) (Eukaryotes > Animals > Fishes > Cypriniformes)
Derived from the reference map by orthology, which does not show that the pathway is active here.

## Reaction sequence 1
1. 3-Phospho-D-glycerate <=> 3-Phosphonooxypyruvate. 3-Phospho-D-glycerate + NAD+ <=> 3-Phosphonooxypyruvate + NADH + H+ (R01513, EC 1.1.1.95). Catalysed by D-3-phosphoglycerate dehydrogenase / 2-oxoglutarate reductase: 127964598, 128020083.
2. 3-Phosphonooxypyruvate <=> O-Phospho-L-serine. O-Phospho-L-serine + 2-Oxoglutarate <=> 3-Phosphonooxypyruvate + L-Glutamate (R04173, EC 2.6.1.52). Catalysed by phosphoserine aminotransferase: 127958004, 127990195.
3. O-Phospho-L-serine => L-Serine. O-Phospho-L-serine + H2O <=> L-Serine + Orthophosphate (R00582, EC 3.1.3.3). Catalysed by phosphoserine phosphatase: psph (128029391).

## Reaction sequence 2
1. Glycine + Lipoylprotein <=> [Protein]-S8-aminomethyldihydrolipoyllysine + CO2 (R03425, EC 1.4.4.2). Catalysed by glycine cleavage system P protein (glycine dehydrogenase): 127957168, gldc (127997743).
2. [Protein]-S8-aminomethyldihydrolipoyllysine + Tetrahydrofolate <=> Dihydrolipoylprotein + 5,10-Methylenetetrahydrofolate + Ammonia (R04125, EC 2.1.2.10). Catalysed by glycine cleavage system T protein (aminomethyltransferase): amt (127963347), 128018585.
3. Dihydrolipoylprotein => Lipoylprotein. Dihydrolipoylprotein + NAD+ <=> Lipoylprotein + NADH + H+ (R03815, EC 1.8.1.4). Catalysed by dihydrolipoyl dehydrogenase: 127947448, dldh (128014534).
4. From the substrate of step 2: Glycine + Tetrahydrofolate => Ammonia + 5,10-Methylenetetrahydrofolate. Glycine + Tetrahydrofolate + NAD+ <=> 5,10-Methylenetetrahydrofolate + Ammonia + CO2 + NADH + H+ (R01221, EC 1.4.1.27). Catalysed by glycine cleavage system P protein (glycine dehydrogenase): 127957168, gldc; dihydrolipoyl dehydrogenase: 127947448, dldh; glycine cleavage system T protein (aminomethyltransferase): amt, 128018585; glycine cleavage system H protein: 127962175, 127934228, 127977814, 128016494.

## Reaction sequence 3
1. Betaine => N,N-Dimethylglycine. Betaine + L-Homocysteine <=> N,N-Dimethylglycine + L-Methionine (R02821, EC 2.1.1.5). Catalysed by betaine-homocysteine S-methyltransferase: bhmt (127942096), 127986306.
2. N,N-Dimethylglycine => Sarcosine. N,N-Dimethylglycine + Tetrahydrofolate + Electron-transferring flavoprotein <=> Sarcosine + 5,10-Methylenetetrahydrofolate + Reduced electron-transferring flavoprotein (R01565, EC 1.5.8.4). Catalysed by dimethylglycine dehydrogenase: dmgdh (127942093).
3. Sarcosine => Glycine. Sarcosine + Tetrahydrofolate + Electron-transferring flavoprotein <=> Glycine + 5,10-Methylenetetrahydrofolate + Reduced electron-transferring flavoprotein (R00611, EC 1.5.8.3). Catalysed by sarcosine dehydrogenase: sardh (127966273).

## Reaction sequence 4
1. L-Serine + L-Homocysteine => L-Cystathionine. L-Serine + L-Homocysteine <=> L-Cystathionine + H2O (R01290, EC 4.2.1.22). Catalysed by cystathionine beta-synthase: cbsb (127965317), cbsa (127949645), 128015386.
2. L-Cystathionine <=> L-Cysteine. L-Cystathionine + H2O <=> L-Cysteine + Ammonia + 2-Oxobutanoate (R01001, EC 4.4.1.1). Catalysed by cystathionine gamma-lyase: 127959445, 128015702.

## Reaction sequence 5
1. L-Arginine => Guanidinoacetate. L-Arginine + Glycine <=> L-Ornithine + Guanidinoacetate (R00565, EC 2.1.4.1). Catalysed by glycine amidinotransferase: 127934673, 127977792.
2. Guanidinoacetate => Creatine. S-Adenosyl-L-methionine + Guanidinoacetate <=> S-Adenosyl-L-homocysteine + Creatine (R01883, EC 2.1.1.2). Catalysed by guanidinoacetate N-methyltransferase: gamt (127968310).
3. Creatine => Phosphocreatine. ATP + Creatine <=> ADP + Phosphocreatine (R01881, EC 2.7.3.2). Catalysed by creatine kinase: 127938631, 127947478, ckmt2b (127957103), 127966270, 127970575, 127984496, 128014103, ckmt2a (128020848), 128026434; creatine kinase M-type: 127957762, ckmb (127972237), 127987036, ckma (128004914), 128029222.
4. Phosphocreatine => Creatinine. Phosphocreatine <=> Creatinine + Orthophosphate (R07420). Non-enzymatic.

## Reaction sequence 6 (genes listed for only part of it)
1. Betaine => N,N-Dimethylglycine. Reaction R13016. No gene is listed for this step.
2. N,N-Dimethylglycine => Sarcosine. Reaction R01565 (dmgdh), as in step 2 of reaction sequence 3.
3. Sarcosine => Glycine. Sarcosine + H2O + Oxygen <=> Glycine + Formaldehyde + Hydrogen peroxide (R00610, EC 1.5.3.1). Catalysed by sarcosine oxidase / L-pipecolate oxidase: pipox (127972773).
4. Glycine <=> L-Serine. 5,10-Methylenetetrahydrofolate + Glycine + H2O <=> Tetrahydrofolate + L-Serine (R00945, EC 2.1.2.1). Catalysed by glycine hydroxymethyltransferase: 127951928, shmt1 (127952410), 127959188, 128016079.
5. L-Serine => Pyruvate. L-Serine <=> Pyruvate + Ammonia (R00220, EC 4.3.1.17, 4.3.1.19). Catalysed by threonine dehydratase: 128026629; L-serine/L-threonine ammonia-lyase: sdsl (127975941).

## Further reactions
* Betaine aldehyde => Betaine. Betaine aldehyde + NAD+ + H2O <=> Betaine + NADH + 2 H+ (R02565, EC 1.2.1.8). Catalysed by aldehyde dehydrogenase family 7 member A1: aldh7a1 (127966182).
* Betaine aldehyde => Betaine. Betaine aldehyde + NADP+ + H2O <=> Betaine + NADPH + 2 H+ (R02566, EC 1.2.1.8). Catalysed by aldehyde dehydrogenase family 7 member A1: aldh7a1.
* L-Threonine <=> Glycine. L-Threonine <=> Glycine + Acetaldehyde (R00751, EC 4.1.2.48). Catalysed by threonine aldolase: 127969548, 128025422.
* Glycine => Glyoxylate. Glycine + H2O + Oxygen <=> Glyoxylate + Ammonia + Hydrogen peroxide (R00366, EC 1.4.3.3). Catalysed by D-amino-acid oxidase: 127958662, 127958663, 127958664, 128012958.
* Glycine <=> Sarcosine. S-Adenosyl-L-methionine + Glycine <=> S-Adenosyl-L-homocysteine + Sarcosine (R00367, EC 2.1.1.20). Catalysed by glycine N-methyltransferase: gnmt (127975850), 128031492.
* Glycine <=> L-2-Amino-3-oxobutanoic acid. Acetyl-CoA + Glycine <=> CoA + L-2-Amino-3-oxobutanoic acid (R00371, EC 2.3.1.29). Catalysed by glycine C-acetyltransferase: gcat (127951830), 127945256.
* Aminoacetone => Methylglyoxal. Aminoacetone + H2O + Oxygen <=> Methylglyoxal + Ammonia + Hydrogen peroxide (R02529, EC 1.4.3.21, 1.4.3.4). Catalysed by monoamine oxidase: maoa (127965135), 128021321, 128019948; primary-amine oxidase: aoc2 (127953595), 127950319.
* Glycine <=> Glyoxylate. Glycine + 2-Oxoglutarate <=> Glyoxylate + L-Glutamate (R00372, EC 2.6.1.44). Catalysed by alanine-glyoxylate transaminase / (R)-3-amino-2-methylpropionate-pyruvate transaminase: 127942278, agxt2 (127986039); alanine-glyoxylate transaminase / serine-glyoxylate transaminase / serine-pyruvate transaminase: agxtb (127951512), agxta (127958980), 128015550, 128027612.
* Glycine => 5-Aminolevulinate. Succinyl-CoA + Glycine <=> 5-Aminolevulinate + CoA + CO2 (R00830, EC 2.3.1.37). Catalysed by 5-aminolevulinate synthase: 127963004, alas1 (127968282), 128022695, 128018730.
* Glycine <=> L-Allothreonine. L-Allothreonine <=> Glycine + Acetaldehyde (R06171, EC 4.1.2.48). Catalysed by threonine aldolase: 127969548, 128025422.
* L-Threonine => 2-Oxobutanoate. L-Threonine <=> 2-Oxobutanoate + Ammonia (R00996, EC 4.3.1.19). Catalysed by threonine dehydratase: 128026629; L-serine/L-threonine ammonia-lyase: sdsl.
* L-Threonine => L-2-Amino-3-oxobutanoic acid. L-Threonine + NAD+ <=> L-2-Amino-3-oxobutanoic acid + NADH + H+ (R01465, EC 1.1.1.103). Catalysed by threonine 3-dehydrogenase: tdh (127983884), 127933472, 127976036, 127976316, 127938547.
* L-Serine <=> Hydroxypyruvate. L-Serine + Pyruvate <=> Hydroxypyruvate + L-Alanine (R00585, EC 2.6.1.51). Catalysed by alanine-glyoxylate transaminase / serine-glyoxylate transaminase / serine-pyruvate transaminase: agxtb, agxta, 128015550, 128027612.
* L-Serine <=> Glycine. L-Serine + Glyoxylate <=> Hydroxypyruvate + Glycine (R00588, EC 2.6.1.45). Catalysed by alanine-glyoxylate transaminase / serine-glyoxylate transaminase / serine-pyruvate transaminase: agxtb, agxta, 128015550, 128027612.
* D-Serine <=> Pyruvate. D-Serine <=> Pyruvate + Ammonia (R00221, EC 4.3.1.18). Catalysed by D-serine ammonia-lyase: zgc:162816 (127968199).
* L-Serine => L-Cysteine. L-Serine + Hydrogen sulfide <=> L-Cysteine + H2O (R00891, EC 4.2.1.22). Catalysed by cystathionine beta-synthase: cbsb, cbsa, 128015386.
* D-Glycerate <=> Hydroxypyruvate. D-Glycerate + NAD+ <=> Hydroxypyruvate + NADH + H+ (R01388, EC 1.1.1.81). Catalysed by glyoxylate/hydroxypyruvate reductase: 127961884, grhpra (127971002), 127948760, 128027504.
* D-Glycerate <=> Hydroxypyruvate. D-Glycerate + NADP+ <=> Hydroxypyruvate + NADPH + H+ (R01392, EC 1.1.1.79, 1.1.1.81). Catalysed by glyoxylate/hydroxypyruvate reductase: 127961884, grhpra, 127948760, 128027504.
* D-Glycerate => 2-Phospho-D-glycerate. D-Glycerate + ATP <=> 2-Phospho-D-glycerate + ADP (R08572, EC 2.7.1.165). Catalysed by glycerate 2-kinase: glyctk (127959993), 128015839.
* 2-Phospho-D-glycerate <=> 3-Phospho-D-glycerate (R01518, EC 5.4.2.11). Catalysed by 2,3-bisphosphoglycerate-dependent phosphoglycerate mutase: pgam1a (127970309), 127942069, 127948608, 127986178, 128026116, 128019824; bisphosphoglycerate/phosphoglycerate mutase: 127946682, bpgm (128014707).

## Compounds on the reference map, across all species
CO2; Ammonia; Pyruvate; Glycine; Glyoxylate; L-Aspartate; L-Serine; L-Tryptophan; L-Cysteine; Tetrahydrofolate; 2-Oxobutanoate; Choline; 5,10-Methylenetetrahydrofolate; Hydroxypyruvate; L-Threonine; 3-Phospho-D-glycerate; Sarcosine; D-Glycerate; L-Homoserine; Creatine; 5-Aminolevulinate; L-Aspartate 4-semialdehyde; Methylglyoxal; Betaine aldehyde; Guanidinoacetate; 2-Phospho-D-glycerate; Betaine; D-Serine; 1,3-Diaminopropane; O-Phospho-L-serine; N,N-Dimethylglycine; O-Phospho-L-homoserine; [Protein]-S8-aminomethyldihydrolipoyllysine; Aminoacetone; Lipoylprotein; L-Cystathionine; Phosphatidylserine; Dihydrolipoylprotein; 4-Phospho-L-aspartate; (R)-1-Aminopropan-2-ol; 3-Phosphonooxypyruvate; L-2,4-Diaminobutanoate; L-2-Amino-3-oxobutanoic acid; L-Allothreonine; Ectoine; N(gamma)-Acetyldiaminobutyrate; 5-Hydroxyectoine; N(alpha)-Acetyl-L-2,4-diaminobutyrate

This pathway is Glycine, serine and threonine metabolism - Carassius gibelio (silver crucian carp).
KEGG pathway cgib00260
Class: Metabolism > Amino acid metabolism

Serine is derived from 3-phospho-D-glycerate, an intermediate of glycolysis, and glycine is derived from serine. Threonine is an essential amino acid, which animals cannot synthesize. In bacteria and plants, threonine is derived from aspartate.

## Modules complete in this genome
* Serine biosynthesis, glycerate-3P => serine (M00020)
* Cysteine biosynthesis, homocysteine + serine => cysteine (M00338)
* Creatine pathway (M00047)
* Glycine cleavage system (M00621)
* Betaine metabolism, animals, betaine => glycine (M00974)

## Related pathways
* Glycolysis / Gluconeogenesis; Citrate cycle (TCA cycle); Purine metabolism; Alanine, aspartate and glutamate metabolism; Cysteine and methionine metabolism; Valine, leucine and isoleucine biosynthesis; Arginine and proline metabolism; D-Amino acid metabolism; Glycerophospholipid metabolism; Sphingolipid metabolism; Pyruvate metabolism; Glyoxylate and dicarboxylate metabolism; Propanoate metabolism; Porphyrin metabolism; Sulfur metabolism
